A KEGG organism pathway
Organism: Pseudoalteromonas espejiana (Prokaryotes > Bacteria > other Gammaproteobacteria > Pseudoalteromonas)
The steps and any description are KEGG's general ones. This genome's genes are matched to them by orthology.

Reaction sequence 1
1) Phosphatidate => CDP-diacylglycerol. CTP + Phosphatidate <=> Diphosphate + CDP-diacylglycerol (R01799, EC 2.7.7.41). Catalysed by phosphatidate cytidylyltransferase: cdsA (PESP_a2652).
2) CDP-diacylglycerol => Phosphatidylserine. CDP-diacylglycerol + L-Serine <=> CMP + Phosphatidylserine (R01800, EC 2.7.8.8). Catalysed by CDP-diacylglycerol---serine O-phosphatidyltransferase: pssA (PESP_a2145).
3) Phosphatidylserine => Phosphatidylethanolamine. Phosphatidylserine <=> Phosphatidylethanolamine + CO2 (R02055, EC 4.1.1.65). Catalysed by phosphatidylserine decarboxylase: psd (PESP_a0555).

Further reactions
  1,2-Diacyl-sn-glycerol => Phosphatidate. ATP + 1,2-Diacyl-sn-glycerol <=> ADP + Phosphatidate (R02240, EC 2.7.1.107). Catalysed by diacylglycerol kinase (ATP): dgkA (PESP_a3569).
  Phosphatidylcholine => 1-Acyl-sn-glycero-3-phosphocholine. Phosphatidylcholine + H2O <=> 1-Acyl-sn-glycero-3-phosphocholine + Fatty acid (R01315, EC 3.1.1.4). Catalysed by phospholipase A1/A2: pldA (PESP_a0222).
  Phosphatidylcholine => 2-Acyl-sn-glycero-3-phosphocholine. Phosphatidylcholine + H2O <=> 2-Acyl-sn-glycero-3-phosphocholine + Fatty acid (R01316, EC 3.1.1.32). Catalysed by phospholipase A1/A2: pldA.
  sn-Glycero-3-phosphocholine => sn-Glycerol 3-phosphate + Choline. sn-Glycero-3-phosphocholine + H2O <=> Choline + sn-Glycerol 3-phosphate (R01030, EC 3.1.4.46). Catalysed by glycerophosphoryl diester phosphodiesterase: glpQ (PESP_a1128), glpQ (PESP_a3259).
  sn-Glycerol 3-phosphate <=> Glycerone phosphate. sn-Glycerol 3-phosphate + NAD+ <=> Glycerone phosphate + NADH + H+ (R00842, EC 1.1.1.94). Catalysed by glycerol-3-phosphate dehydrogenase (NAD(P)+): gpsA (PESP_a3425).
  1-Acyl-sn-glycerol 3-phosphate => Phosphatidate. Phosphatidate + CoA <=> 1-Acyl-sn-glycerol 3-phosphate + Acyl-CoA (R02241, EC 2.3.1.51). Catalysed by 1-acyl-sn-glycerol-3-phosphate acyltransferase: plsC (PESP_a0654).
  sn-Glycerol 3-phosphate <=> Glycerone phosphate. sn-Glycerol 3-phosphate + NADP+ <=> Glycerone phosphate + NADPH + H+ (R00844, EC 1.1.1.94). Catalysed by glycerol-3-phosphate dehydrogenase (NAD(P)+): gpsA.
  sn-Glycerol 3-phosphate <=> Glycerone phosphate. sn-Glycerol 3-phosphate + FAD <=> Glycerone phosphate + FADH2 (R00848, EC 1.1.5.3). Catalysed by glycerol-3-phosphate dehydrogenase: glpA (PESP_a0251).
  sn-Glycerol 3-phosphate => 1-Acyl-sn-glycerol 3-phosphate. sn-Glycerol 3-phosphate + Acyl-CoA <=> 1-Acyl-sn-glycerol 3-phosphate + CoA (R00851, EC 2.3.1.15). Catalysed by glycerol-3-phosphate O-acyltransferase: plsB (PESP_a0181).
  sn-Glycerol 3-phosphate => 1-Acyl-sn-glycerol 3-phosphate. Acyl phosphate + sn-Glycerol 3-phosphate <=> 1-Acyl-sn-glycerol 3-phosphate + Orthophosphate (R12241, EC 2.3.1.275). Catalysed by acyl phosphate:glycerol-3-phosphate acyltransferase: plsY (PESP_a0966).
  Phosphatidylserine => 2-Acyl-sn-glycero-3-phosphoserine. Phosphatidylserine + H2O <=> 2-Acyl-sn-glycero-3-phosphoserine + Fatty acid (R04034, EC 3.1.1.32). Catalysed by phospholipase A1/A2: pldA.
  Ethanolamine <=> Acetaldehyde. Ethanolamine <=> Acetaldehyde + Ammonia (R00749, EC 4.3.1.7). Catalysed by ethanolamine ammonia-lyase large subunit: eutB (PESP_b0233); ethanolamine ammonia-lyase small subunit: eutC (PESP_b0235).
  Phosphatidylethanolamine => 1-Acyl-sn-glycero-3-phosphoethanolamine. Phosphatidylethanolamine + H2O <=> 1-Acyl-sn-glycero-3-phosphoethanolamine + Fatty acid (R02053, EC 3.1.1.4). Catalysed by phospholipase A1/A2: pldA.
  sn-Glycero-3-phosphoethanolamine => Ethanolamine + sn-Glycerol 3-phosphate. sn-Glycero-3-phosphoethanolamine + H2O <=> Ethanolamine + sn-Glycerol 3-phosphate (R01470, EC 3.1.4.46). Catalysed by glycerophosphoryl diester phosphodiesterase: glpQ.
  Phosphatidylethanolamine => 2-Acyl-sn-glycero-3-phosphoethanolamine. Phosphatidylethanolamine + H2O <=> 2-Acyl-sn-glycero-3-phosphoethanolamine + Fatty acid (R02054, EC 3.1.1.32). Catalysed by phospholipase A1/A2: pldA.
  CDP-diacylglycerol => Phosphatidylglycerophosphate. CDP-diacylglycerol + sn-Glycerol 3-phosphate <=> CMP + Phosphatidylglycerophosphate (R01801, EC 2.7.8.5). Catalysed by CDP-diacylglycerol---glycerol-3-phosphate 3-phosphatidyltransferase: pgsA (PESP_a1455).
  Phosphatidylglycerophosphate => Phosphatidylglycerol. Phosphatidylglycerophosphate + H2O <=> Phosphatidylglycerol + Orthophosphate (R02029, EC 3.1.3.27). Catalysed by phosphatidylglycerophosphatase A: pgpA (PESP_a0883).

Other genes on the map
  pldB (PESP_a3422): lysophospholipase [K01048; EC 3.1.1.5]

Name of this pathway: Glycerophospholipid metabolism - Pseudoalteromonas espejiana
KEGG pathway pea00564
Class: Metabolism > Lipid metabolism

Modules complete in this genome
  Phosphatidylethanolamine (PE) biosynthesis, PA => PS => PE (M00093)
